# LOC104094607 targets

Organism: Nicotiana tomentosiformis
Source: PlantRegMap

Genes with the motif in their promoter (260):
LOC104114314, LOC104088532, LOC104095084, LOC104113471, LOC104110698, LOC104107212, LOC104121504, LOC104093543, LOC104099424, LOC104118587, LOC104089290, LOC104117422, LOC104105791, LOC104119718, LOC104089053, LOC104112222, LOC104098037, LOC104085405, LOC104098959, LOC104091677, LOC104107966, LOC104113670, LOC104096463, LOC104106139, LOC104085708,
LOC104112969, LOC104108568, LOC104110287, LOC104121557, LOC104109838, LOC104113171, LOC104114584, LOC104115535, LOC104085126, LOC104115472, LOC104111393, LOC104102946, LOC104114760, LOC104099782, LOC104098708, LOC104113817, LOC104105387, LOC104088361, LOC104084986, LOC104093382, LOC104100513, LOC104115659, LOC104113026, LOC104109783, LOC104086988,
LOC104107839, LOC104121652, LOC104102422, LOC104118868, LOC104120990, LOC104102022, LOC104099662, LOC104084699, LOC104107443, LOC104108358, LOC104112205, LOC104087925, LOC104117262, LOC104092850, LOC104119517, LOC104121576, LOC104110687, LOC104116420, LOC104108311, LOC104095292, LOC104094076, LOC104115728, LOC104100155, LOC104113222, LOC104096805,
LOC104086335, LOC104089132, LOC104112765, LOC104117774, LOC104105526, LOC104107240, LOC104097664, LOC104097489, LOC104112958, LOC104085289, LOC104097818, LOC104091601, LOC104100277, LOC104121583, LOC104108148, LOC104087827, LOC104084905, LOC104093215, LOC104092860, LOC104093277, LOC104087891, LOC104102622, LOC104099350, LOC104096990, LOC104112126,
LOC104116624, LOC104091253, LOC104109268, LOC104092293, LOC104115234, LOC104094754, LOC104100350, LOC104088062, LOC104106970, LOC104093261, LOC104103364, LOC104116109, LOC104092238, LOC104090863, LOC104103572, LOC104121434, LOC104110890, LOC104100805, LOC104092160, LOC104086643, LOC104101735, LOC104105242, LOC104117508, LOC104115928, LOC104093731,
LOC104091497, LOC104095408, LOC104113151, LOC104096920, LOC104117648, LOC104115707, LOC104107836, LOC104088746, LOC104103680, LOC104102769, LOC104110807, LOC104093222, LOC104121294, LOC104114963, LOC104116214, LOC104113242, LOC104120951, LOC104085498, LOC104114929, LOC104097989, LOC104090295, LOC104096956, LOC104103410, LOC104119767, LOC104091132,
LOC104102661, LOC104098095, LOC104121475, LOC104091457, LOC104099919, LOC104106136, LOC104095496, LOC104113753, LOC104090726, LOC104110291, LOC104102123, LOC104114750, LOC104120886, LOC104085266, LOC104102988, LOC104108765, LOC104094144, LOC104091163, LOC104118282, LOC104109800, LOC104096697, LOC104108325, LOC104103687, LOC104091544, LOC104118771,
LOC104101156, TRNAW-CCA, LOC104112892, LOC104101882, LOC104094235, LOC104087396, LOC104120001, LOC104092771, LOC104120288, LOC104106890, LOC104086442, LOC104107037, LOC104118374, LOC104095545, LOC104085763, LOC104100094, LOC104119730, LOC104092068, LOC104090756, LOC104112734, LOC104101771, LOC104100243, LOC104086319, LOC104102840, LOC104085636,
LOC104120298, TRNAE-UUC, LOC104099033, LOC104085823, LOC104102354, LOC104102310, TRNAK-UUU, LOC104097658, LOC104114985, LOC104108277, LOC104089610, LOC104087049, LOC104113475, LOC104107441, LOC104116878, LOC104119902, LOC104088485, LOC104087315, LOC104116772, LOC104116847, LOC104117899, LOC104107036, LOC104118199, LOC104105134, LOC104099760,
LOC104121519, LOC104118561, TRNAY-GUA, LOC104084903, LOC104095968, LOC104100103, LOC104105636, LOC104108927, LOC104099181, LOC104098804, LOC104094597, LOC104096494, LOC104113040, LOC104085121, LOC104094613, LOC104088684, LOC104097514, LOC104086171, LOC104104480, LOC104113134, LOC104092544, LOC104104636, LOC104109913, LOC104108384, LOC104108823,
LOC104116604, LOC104088406, LOC104106811, LOC104090414, LOC104120417, LOC104098304, LOC104109875, LOC104090005, LOC104098929, LOC104103180
